EMBL GEMs Desulfobacterium autotrophicum HRM2: Lysine metabolism
Organism: Desulfobacterium autotrophicum HRM2
5 reactions and 4 genes.
The model file names no subsystems; reactions are grouped by the subsystem or pathway that their identifiers have in BiGG, VMH, KEGG or MetaCyc, so a group may be only a fragment of its pathway.

- L-Lysine + O2 → CO2 + H+ + H2O + 5-Aminopentanamide in the cytosol. Lysine oxygenase (EC 1.13.12.2), no gene assigned.
- H2O + 5-Aminopentanamide → 5-Aminopentanoate + Ammonia in the cytosol. APENTAMAH (EC 3.5.1.30), encoded by WP_012663261.1.
- 2-Oxoglutarate + 5-Aminopentanoate ⇌ L-Glutamate + 5-Oxopentanoate in the cytosol. 5-aminopentanoate:2-oxoglutarate aminotransferase (EC 2.6.1.48), encoded by WP_015905677.1.
- H2O + Nicotinamide adenine dinucleotide + 5-Oxopentanoate → 2 H+ + Nicotinamide adenine dinucleotide - reduced + Glutarate in the cytosol. Glutarate-semialdehyde:NAD+ oxidoreductase (EC 1.2.1.20), encoded by WP_015904209.1.
- ATP + Coenzyme A + Glutarate → ADP + Phosphate + Glutaryl-CoA in the cytosol. Glutaryl-CoA synthetase (EC 6.2.1.6), encoded by WP_015905085.1.